Amino sugar and nucleotide sugar metabolism - Lactiplantibacillus kimchii CBA3606
KEGG pathway lkc00520
Organism: Lactiplantibacillus kimchii CBA3606 (Prokaryotes > Bacteria > Bacilli > Lactobacillales)
Projected from a reference pathway through KEGG orthologs, so not all of it need apply to this organism.
Only part of this genome's gene assignments is listed here.
Class: Metabolism > Glycan biosynthesis and metabolism

[Reactions]
  N-Acetyl-D-glucosamine 6-phosphate => D-Glucosamine 6-phosphate. N-Acetyl-D-glucosamine 6-phosphate + H2O <=> D-Glucosamine 6-phosphate + Acetate (R02059, EC 3.5.1.25). Catalysed by N-acetylglucosamine-6-phosphate deacetylase: nagA (C5Z26_10020).
